Organism: Helianthus annuus
Source: MapMan bin assignment (PLAZA 5.0)

Genes assigned to this bin (3):
- HanXRQChr10g0288551
- HanXRQChr09g0273591
- HanXRQChr05g0152901

MapMan bin: Lipid metabolism > sphingolipid biosynthesis > serine C-palmitoyltransferase complex > catalytic subunit LCB2
Identifier: 5.4.1.2
Parent bin: Lipid metabolism > sphingolipid biosynthesis > serine C-palmitoyltransferase complex
